One subsystem of EMBL GEMs Acinetobacter kookii ANC 4667, a genome-scale metabolic model of Acinetobacter kookii ANC 4667: 23 reactions and 22 genes.
The model file names no subsystems; reactions are grouped by the subsystem or pathway that their identifiers have in BiGG, VMH, KEGG or MetaCyc, so a group may be only a fragment of its pathway.

- L-Aspartate + GTP + IMP => N6-(1,2-Dicarboxyethyl)-AMP + GDP + 2 H+ + Phosphate in the cytosol. Adenylosuccinate synthase (EC 6.3.4.4), encoded by WP_092818486.1.
- N6-(1,2-Dicarboxyethyl)-AMP <=> AMP + Fumarate in the cytosol. Adenylsuccinate lyase (EC 4.3.2.2), encoded by WP_092818558.1.
- (S)-2-[5-Amino-1-(5-phospho-D-ribosyl)imidazole-4-carboxamido]succinate <=> 5-Amino-1-(5-Phospho-D-ribosyl)imidazole-4-carboxamide + Fumarate in the cytosol. Adenylosuccinate lyase (EC 4.3.2.2), encoded by WP_092818558.1.
- 10-Formyltetrahydrofolate + 5-Amino-1-(5-Phospho-D-ribosyl)imidazole-4-carboxamide <=> 5-Formamido-1-(5-phospho-D-ribosyl)imidazole-4-carboxamide + 5,6,7,8-Tetrahydrofolate in the cytosol. Phosphoribosylaminoimidazolecarboxamide formyltransferase (EC 2.1.2.3), encoded by WP_092819372.1.
- H2O + IMP <=> 5-Formamido-1-(5-phospho-D-ribosyl)imidazole-4-carboxamide in the cytosol. IMP cyclohydrolase (EC 3.5.4.10), encoded by WP_092819372.1.
- 10-Formyltetrahydrofolate + N1-(5-Phospho-D-ribosyl)glycinamide <=> N2-Formyl-N1-(5-phospho-D-ribosyl)glycinamide + H+ + 5,6,7,8-Tetrahydrofolate in the cytosol. Phosphoribosylglycinamide formyltransferase (EC 2.1.2.2), encoded by WP_092818648.1.
- ATP + N2-Formyl-N1-(5-phospho-D-ribosyl)glycinamide + L-Glutamine + H2O => ADP + 2-(Formamido)-N1-(5-phospho-D-ribosyl)acetamidine + L-Glutamate + H+ + Phosphate in the cytosol. Phosphoribosylformylglycinamidine synthase (EC 6.3.5.3), encoded by WP_092818506.1 or WP_092818625.1.
- ATP + 2-(Formamido)-N1-(5-phospho-D-ribosyl)acetamidine => ADP + 5-amino-1-(5-phospho-D-ribosyl)imidazole + 2 H+ + Phosphate in the cytosol. Phosphoribosylaminoimidazole synthase (EC 6.3.3.1), encoded by WP_092818647.1.
- L-Aspartate + Carbamoyl phosphate => N-Carbamoyl-L-aspartate + H+ + Phosphate in the cytosol. Aspartate carbamoyltransferase (EC 2.1.3.2), encoded by WP_092818474.1.
- (S)-Dihydroorotate + H2O <=> N-Carbamoyl-L-aspartate + H+ in the cytosol. Dihydroorotase (EC 3.5.2.3), encoded by WP_092818473.1 or WP_092819995.1.
- ATP + L-Glutamine + H2O + UTP => ADP + CTP + L-Glutamate + 2 H+ + Phosphate in the cytosol. CTP synthase (glutamine) (EC 6.3.4.2), encoded by WP_092819465.1.
- (S)-Dihydroorotate + Ubiquinone-8 => Orotate + Ubiquinol-8 in the cytosol. Dihydoorotic acid dehydrogenase (quinone8), encoded by WP_092818441.1.
- Orotidine 5'-phosphate + Diphosphate <=> Orotate + 5-Phospho-alpha-D-ribose 1-diphosphate in the cytosol. Orotate phosphoribosyltransferase (EC 2.4.2.10), encoded by WP_092820706.1.
- L-Glutamine + H2O + 5-Phospho-alpha-D-ribose 1-diphosphate => L-Glutamate + Diphosphate + 5-Phospho-beta-D-ribosylamine in the cytosol. Glutamine phosphoribosyldiphosphate amidotransferase (EC 2.4.2.14), encoded by WP_092818439.1.
- ATP + Glycine + 5-Phospho-beta-D-ribosylamine <=> ADP + N1-(5-Phospho-D-ribosyl)glycinamide + H+ + Phosphate in the cytosol. Phosphoribosylglycinamide synthase (EC 6.3.4.13), encoded by WP_092819371.1.
- ATP + Formate + N1-(5-Phospho-D-ribosyl)glycinamide => ADP + N2-Formyl-N1-(5-phospho-D-ribosyl)glycinamide + H+ + Phosphate in the cytosol. GAR transformylase-T (EC 2.1.2.-), encoded by WP_092819280.1.
- (S)-Dihydroorotate + Menaquinone 8 => Menaquinol 8 + Orotate in the cytosol. Dihydroorotic acid (menaquinone-8), encoded by WP_092818441.1.
- (S)-Dihydroorotate + O2 => Hydrogen peroxide + Orotate in the cytosol. Dihydoorotic acid dehydrogenase  irreversible (EC 1.3.99.11), encoded by WP_092818441.1.
- H2O + IMP + NAD+ => H+ + NADH + Xanthosine 5'-phosphate in the cytosol. IMP dehydrogenase (EC 1.1.1.205), encoded by WP_092819488.1 or WP_092820514.1.
- ATP + Ammonium + Xanthosine 5'-phosphate => AMP + GMP + 2 H+ + Diphosphate in the cytosol. GMP synthase (EC 6.3.5.2), encoded by WP_092820768.1.
- ATP + L-Glutamine + H2O + Xanthosine 5'-phosphate => AMP + L-Glutamate + GMP + 2 H+ + Diphosphate in the cytosol. GMP synthase (EC 6.3.5.2), encoded by WP_092820049.1 or WP_092820768.1.
- H+ + Orotidine 5'-phosphate => CO2 + UMP in the cytosol. Orotidine-5'-phosphate decarboxylase (EC 4.1.1.23), encoded by WP_092818348.1.
- 5-amino-1-(5-phospho-D-ribosyl)imidazole-4-carboxylate + L-Aspartate + ATP => (S)-2-[5-Amino-1-(5-phospho-D-ribosyl)imidazole-4-carboxamido]succinate + ADP + H+ + Phosphate in the cytosol. Phosphoribosylaminoimidazolesuccinocarboxamide synthase (EC 6.3.2.6), encoded by WP_092820622.1.

Subsystem: Purine and Pyrimidine Biosynthesis